# DNA replication - Pseudonocardia autotrophica
KEGG pathway paut03030
Organism: Pseudonocardia autotrophica (Prokaryotes > Bacteria > Actinomycetota > Pseudonocardia)
Projected from a reference pathway through KEGG orthologs, so not all of it need apply to this organism.
Class: Genetic Information Processing > Replication and repair

Genes
- dnaQ (Pdca_43390): DNA polymerase III subunit epsilon [K02342; EC 2.7.7.7]
- Pdca_42750: DNA-directed DNA polymerase [K02337; EC 2.7.7.7]
- Pdca_04140: hypothetical protein [K02343; EC 2.7.7.7]
- holB (Pdca_65800): DNA polymerase III subunit delta' [K02341; EC 2.7.7.7]
- holA (Pdca_46960): hypothetical protein [K02340; EC 2.7.7.7]
- dnaN (Pdca_00030): DNA polymerase III subunit beta [K02338; EC 2.7.7.7]
- Pdca_27920: replicative DNA helicase [K02314; EC 5.6.2.3]
- dnaB (Pdca_67890): replicative DNA helicase [K02314; EC 5.6.2.3]
- dnaG (Pdca_46400): DNA primase [K02316; EC 2.7.7.101]
- Pdca_16480: hypothetical protein [K03111]
- ssb (Pdca_17870): single-stranded DNA-binding protein [K03111]
- Pdca_27960: hypothetical protein [K03111]
- Pdca_67920: hypothetical protein [K03111]
- ssb1 (Pdca_70140): single-stranded DNA-binding protein 1 [K03111]
- rnhA (Pdca_29130): ribonuclease H [K03469; EC 3.1.26.4]
- Pdca_41330: putative phosphoglycerate mutase [K22316; EC 3.1.26.4, 3.1.3.73]
- rnhB (Pdca_18830): ribonuclease HII [K03470; EC 3.1.26.4]
- Pdca_30830: DNA polymerase [K02335; EC 2.7.7.7]
- Pdca_53640: hypothetical protein [K01972; EC 6.5.1.2]
